# ABC transporters - Pyrolobus fumarii
KEGG pathway pfm02010
Organism: Pyrolobus fumarii (Prokaryotes > Archaea > Thermoproteota > Pyrolobus)
The steps and any description are KEGG's general ones. This genome's genes are matched to them by orthology.
Class: Environmental Information Processing > Membrane transport

## Interactions and regulation (reference wiring, genes placed by orthology)
* Orthophosphate is linked to the complex of Pyrfu_1316 [pstB] + Pyrfu_0258 [pstA] + Pyrfu_0259 [pstC] + Pyrfu_0893 [pstS] (relation type not given).
* Tungstate is linked to the complex of Pyrfu_0924 [tupC] + Pyrfu_0925 [tupB] + Pyrfu_0926 [tupA] (relation type not given).
* Molybdate is linked to the complex of Pyrfu_0375 [modC] + Pyrfu_0374 [modB] + Pyrfu_0373 [modA] (relation type not given).
* Heme is linked to the complex of Pyrfu_1847 [ccmA] + Pyrfu_1846 [ccmB] + Pyrfu_1849 [ccmC] (relation type not given).
* L-Valine/L-Leucine/L-Isoleucine is linked to the complex of Pyrfu_0725 [livF]/Pyrfu_1821 [livF] + Pyrfu_1820 [livG]/Pyrfu_0726 [livG] + Pyrfu_0727 [livM]/Pyrfu_1819 [livM] + Pyrfu_1065 [livH] + Pyrfu_1064 [livK]/Pyrfu_0729 [livK] (relation type not given).
* Adenosine/Inosine/Uridine is linked to the complex of Pyrfu_0869 [bmpA]/Pyrfu_1779 [bmpA] + Pyrfu_1782 [nupC]/Pyrfu_0872 [nupC] + Pyrfu_1780 [nupA]/Pyrfu_0870 [nupA] + Pyrfu_0871 [nupB]/Pyrfu_1781 [nupB] (relation type not given).
* Cobalt ion is linked to the complex of Pyrfu_0650 [cbiQ] + Pyrfu_0652 [cbiM] + Pyrfu_0649 [cbiO] + Pyrfu_0651 [cbiN] (relation type not given).
* Nickel is linked to the complex of Pyrfu_0650 [cbiQ] + Pyrfu_0652 [cbiM] + Pyrfu_0649 [cbiO] (relation type not given).
* Inositol 1-phosphate is linked to the complex of Pyrfu_0884 [inoK] + Pyrfu_0883 [inoG] + Pyrfu_0882 [inoF] + Pyrfu_0881 [inoE] (relation type not given).

## Genes
* Pyrfu_0926: extracellular solute-binding protein family 1 [K05772]
* Pyrfu_0925: ABC-type tungstate transport system, periplasmic component, TupA [K05773]
* Pyrfu_0924: ABC transporter-related protein [K06857; EC 7.3.2.6]
* Pyrfu_0373: molybdenum ABC transporter, periplasmic molybdate-binding protein [K02020]
* Pyrfu_0374: binding-protein-dependent transport systems inner membrane component [K02018]
* Pyrfu_0375: ABC transporter-related protein [K02017; EC 7.3.2.5]
* Pyrfu_0869: basic membrane lipoprotein [K07335]
* Pyrfu_1779: basic membrane lipoprotein [K07335]
* Pyrfu_0871: inner-membrane translocator [K23535]
* Pyrfu_1781: inner-membrane translocator [K23535]
* Pyrfu_1782: inner-membrane translocator [K23536]
* Pyrfu_0872: inner-membrane translocator [K23536]
* Pyrfu_1780: ABC transporter-related protein [K23537]
* Pyrfu_0870: ABC transporter-related protein [K23537]
* Pyrfu_0881: extracellular solute-binding protein family 1 [K17237]
* Pyrfu_0882: binding-protein-dependent transport systems inner membrane component [K17238]
* Pyrfu_0883: binding-protein-dependent transport systems inner membrane component [K17239]
* Pyrfu_0884: ABC transporter-related protein [K17240]
* Pyrfu_0893: phosphate ABC transporter, periplasmic phosphate-binding protein [K02040]
* Pyrfu_0259: phosphate ABC transporter, inner membrane subunit PstC [K02037]
* Pyrfu_0258: phosphate ABC transporter, inner membrane subunit PstA [K02038]
* Pyrfu_1316: phosphate ABC transporter, ATPase subunit [K02036; EC 7.3.2.1]
* Pyrfu_1064: Extracellular ligand-binding receptor [K01999]
* Pyrfu_0729: Extracellular ligand-binding receptor [K01999]
* Pyrfu_1065: inner-membrane translocator [K01997]
* Pyrfu_0727: inner-membrane translocator [K01998]
* Pyrfu_1819: inner-membrane translocator [K01998]
* Pyrfu_1820: ABC transporter-related protein [K01995]
* Pyrfu_0726: ABC transporter-related protein [K01995]
* Pyrfu_0725: ABC transporter-related protein [K01996]
* Pyrfu_1821: ABC transporter-related protein [K01996]
* Pyrfu_0651: hypothetical protein [K02009]
* Pyrfu_0652: cobalamin (vitamin B12) biosynthesis CbiM protein [K02007]
* Pyrfu_0650: cobalt transport protein [K02008]
* Pyrfu_0649: ABC transporter-related protein [K02006]
* Pyrfu_1849: cytochrome c assembly protein [K02195]
* Pyrfu_1846: ABC-2 type transporter [K02194]
* Pyrfu_1847: ABC transporter-related protein [K02193; EC 7.6.2.5]
